Organism: Chromochloris zofingiensis
Source: CzofingiensisCyc enzyme list, placed on PMN pathways by enzyme name (computationally predicted pathway/genome database)

Reactions in order:
1. an sn-glycerol 3-phosphate + H2O => an alcohol + sn-glycerol 3-phosphate + H+ (EC 3.1.4.46)
   enzyme: glycerophosphoryl diester phosphodiesterase, encoded by Cz05g17050, Cz01g45150, Cz18g00020, Cz06g37010, Cz08g25180, Cz07g29120
2. an electron-transfer quinone + sn-glycerol 3-phosphate [in] => an electron-transfer quinol + glycerone phosphate [in] (EC 1.1.5.3; location: inner membrane (sensu Gram-negative Bacteria))
   no enzyme is linked to this step in the database

Genes (6): Cz05g17050, Cz01g45150, Cz18g00020, Cz06g37010, Cz08g25180, Cz07g29120

The pathway described above is: glycerophosphodiester degradation

Identifier: PWY-6952
Pathway class: Glycerol Degradation
Linked pathways: glycerone phosphate -> glycolysis I (from glucose 6-phosphate)
Evidence in the reference record: experimental

Summary (from the reference record of this pathway):
Escherichia coli K12 possesses two systems the salvage of glycerophosphoryl diesters, the Glp system and the Ugp system.

In the Glp system, the glpQ gene encodes a periplasmic glycerophosphoryl diester phosphodiesterase (periplasmic GDP) which hydrolyzes deacylated phospholipids to an alcohol and sn-glycerol 3-phosphate. The latter is then transported into the cell by the GlpT transporter. Periplasmic GDP is specific for the glycerophospho- moiety of the substrate, while the alcohol can be any one of several alcohols. This provides the cell with the capability of channeling a wide variety of glycerophosphodiesters into the glpQT-encoded dissimilatory system.

In the Ugp system the diesters are hydrolyzed during transport at the cytoplasmic side of the inner membrane to sn-glycerol 3-phosphate and an alcohol by a cytoplasmic GDP, an enzyme encoded by the ugpQ gene. The Ugp system is induced when the cells are starved for inorganic phospate, which is generates phosphate by the system [PMID 1851953].

In Escherichia coli sn-glycerol 3-phosphate can be further metabolized to glycerone phosphate by either of two membrane-bound enzymes, depending on the growth conditions. The presumed role of this process is the salvage of glycerol and glycerol phosphates generated by the breakdown of phospholipids and triacylglycerol. Under aerobic conditions, a homodimeric aerobic glycerol-3-P dehydrogenase (encoded by the glpD gene) is produced, which can accept either oxygen or nitrate as the electron acceptor [PMID 340460]. Under anaerobic conditions, a different glycerol-3-P dehydrogenase is preferentially expressed. This tri-heteromeric protein complex, which is encoded by the glpACB operon, channels the electrons from sn-glycerol 3-phosphate to either fumarate or nitrate [PMID 3286606].
